Organism: Triticum turgidum
Source: MapMan bin assignment (PLAZA 5.0)

Heavy metal cation-transporting (20):
TRITD7Av1G087830, TRITD6Av1G060190, TRITD6Bv1G073550, TRITD6Bv1G069130, TRITD7Bv1G176040, HMA3-A1, TRITD2Bv1G202800, TRITD7Bv1G184110, TRITD7Av1G226780, TRITD7Av1G252760, TRITD7Bv1G171560, TRITD7Av1G226660, TRITD2Av1G241890, TRITD5Bv1G135700, TRITD6Av1G062330, TRITD7Av1G235990, TRITD7Bv1G202300, TRITD4Bv1G171580, TRITD4Av1G003010, TRITD7Bv1G061830

MapMan bin: Solute transport > primary active transport > P-type ATPase superfamily > P1 family
Identifier: 24.1.2.1
Parent bin: Solute transport > primary active transport > P-type ATPase superfamily
Child terms with annotated genes: Solute transport > primary active transport > P-type ATPase superfamily > P1 family > P1B-type heavy metal cation-transporting ATPase (HMA) (20)
